# Ifnlr1
Organism: Rattus norvegicus (translated from human by orthology)
Identifier: D3ZB58

Regulation collected from pathway and interaction resources:
- Ifnl1 activates Ifnlr1 [CellCall, CellTalkDB, Fantom5, Guide2Pharma, HINT, HPMR, HPRD, Ramilowski2015, SIGNOR, STRING, SignaLink3, UniProt, Wang, connectomeDB2020, iTALK; PMID 12974481, 12469119, 20934432, 28329704, 12, 17208301, 23331499]
- Ifnl3 activates Ifnlr1 [CellCall, CellTalkDB, Fantom5, Guide2Pharma, HINT, HPMR, HPRD, Ramilowski2015, SIGNOR, STRING, SignaLink3, UniProt, Wang, connectomeDB2020, iTALK; PMID 12974481, 12469119, 20934432, 28329704, 12, 17208301, 23331499]
- Il10rb activates (majority of sources) or inhibits Ifnlr1 [HINT, HPMR, SignaLink3, Wang; PMID 28329704, 12974481, 12483210, 23331499]
- Il10 (Interleukin-10) acts on Ifnlr1 [CellCall, Cellinker; PMID 27133025]
- Signalling regulators without a cited paper, each inhibits Ifnlr1: A0A8I6A963, A6H9E6, A6HL40, A6K4I9, Cbl, Cblb, Cblc, Ptpn6, Socs2 [Wang]
- A0A0G2JSI8 regulates transcription of Ifnlr1 [HTRIdb; PMID 20610535]
- Foxp3 regulates transcription of Ifnlr1 [HTRIdb; PMID 20554955]
- Ikzf1 induces transcription of Ifnlr1 [ExTRI, NTNU.Curated; PMID 20372826]